# Protein homeostasis > autophagy > nucleation complexes > complex-I component ATG14

Organism: Vaccinium macrocarpon
Source: MapMan bin assignment (PLAZA 5.0)

Genes assigned to this bin (1):
- vmacro04774

Identifier: 19.3.2.5
Parent bin: Protein homeostasis > autophagy > nucleation complexes
